Gut microbiome atlas model msp_0740: Pyruvate metabolism
Organism: unclassified Lachnospiraceae (metagenomic species pangenome msp_0740)
12 reactions.
The model file names no subsystems; reactions are grouped by the subsystem or pathway that their identifiers have in BiGG, VMH, KEGG or MetaCyc, so a group may be only a fragment of its pathway.

reaction | equation | compartment | EC | gene rule | PMID
(S)-Lactate:ferricytochrome-c 2-oxidoreductase | 2 Cytochrome c3+ + L-Lactate => Pyruvate + 2 H+ + 2 Cytochrome c2+ | cytosol | 1.1.2.3 | - | -
(S)-Malate:NADP+ oxidoreductase(oxaloacetate-decarboxylating) | NAD + L-Malate <=> NADH + CO2 + Pyruvate | cytosol | 1.1.1.38, 1.1.1.39, 1.1.1.40, 4.1.1.3 | - | -
(S)-Malate:NADP+ oxidoreductase(oxaloacetate-decarboxylating) | NADP + L-Malate <=> NADPH + CO2 + Pyruvate | cytosol | 1.1.1.38, 1.1.1.39, 1.1.1.40, 4.1.1.3 | - | -
(R)-Lactate:NAD+ oxidoreductase | NADH + Pyruvate + H+ => NAD + D-Lactate | cytosol | 1.1.1.28 | - | -
ATP:pyruvate,orthophosphate phosphotransferase | PPi + AMP + Phosphoenolpyruvate => ATP + Phosphate + Pyruvate + H+ | cytosol | 2.7.9.1 | - | -
Oxaloacetate carboxy-lyase | Oxaloacetate + H+ => CO2 + Pyruvate | cytosol | 4.1.1.3 | - | -
Acetyl-CoA hydrolase | H2O + Acetyl-CoA => CoA + Acetate + H+ | cytosol | 3.1.2.1 | - | -
Acetyl-CoA:propanoate CoA-transferase | Acetyl-CoA + Propionate <=> Acetate + Propionyl-CoA | cytosol | 2.8.3.1 | - | -
S-(2-Hydroxyacyl)glutathione hydrolase | H2O + (R)-S-Lactoylglutathione => GSH + H+ + D-Lactate | cytosol | 3.1.2.6 | - | -
NTP:pyruvate O2-phosphotransferase | Phosphoenolpyruvate + NDP => Pyruvate + NTP | cytosol | 2.7.1.40 | - | -
(R)-S-Lactoylglutathione methylglyoxal-lyase (isomerizing) | (R)-S-Lactoylglutathione => GSH + 2-Oxopropanal | cytosol | 4.4.1.5 | - | -
(R)-Lactaldehyde:NAD+ oxidoreductase | NADH + H+ + 2-Oxopropanal => NAD + D-Lactaldehyde | cytosol | 1.1.1.78, 1.1.1.79, 1.1.1.21 | - | -